A KEGG organism pathway
Organism: Leucobacter insecticola (Prokaryotes > Bacteria > Actinomycetota > Leucobacter)
Derived from the reference map by orthology, which does not show that the pathway is active here.

## Reactions
  1-Acyl-sn-glycerol 3-phosphate => Phosphatidate. Phosphatidate + CoA <=> 1-Acyl-sn-glycerol 3-phosphate + Acyl-CoA (R02241, EC 2.3.1.51). Catalysed by 1-acyl-sn-glycerol-3-phosphate acyltransferase: G7067_08000.
  sn-Glycerol 3-phosphate => Glycerol. sn-Glycerol 3-phosphate + H2O <=> Glycerol + Orthophosphate (R00841, EC 3.1.3.21). Catalysed by glycerol-1-phosphatase: G7067_05485.
  Glycerol => sn-Glycerol 3-phosphate. ATP + Glycerol <=> ADP + sn-Glycerol 3-phosphate (R00847, EC 2.7.1.30). Catalysed by glycerol kinase: glpK (G7067_10645).
  1,2-Diacyl-sn-glycerol => Phosphatidate. ATP + 1,2-Diacyl-sn-glycerol <=> ADP + Phosphatidate (R02240, EC 2.7.1.107). Catalysed by diacylglycerol kinase (ATP): G7067_01245, G7067_04240, G7067_05315.
  D-Glyceraldehyde <=> D-Glycerate. D-Glyceraldehyde + NAD+ + H2O <=> D-Glycerate + NADH + H+ (R01752, EC 1.2.1.3). Catalysed by aldehyde dehydrogenase (NAD+): G7067_05070.
  D-Glycerate => 2-Phospho-D-glycerate. D-Glycerate + ATP <=> 2-Phospho-D-glycerate + ADP (R08572, EC 2.7.1.165). Catalysed by glycerate 2-kinase: G7067_02340.

## Compounds on the reference map, across all species
UDP-glucose; Acyl-CoA; sn-Glycerol 3-phosphate; D-Glucose 1-phosphate; Glycerone phosphate; Glycerol; Fatty acid; Acyl-[acyl-carrier protein]; Glycerone; 3-Phospho-D-glycerate; D-Glycerate; Phosphatidate; Triacylglycerol; D-Glyceraldehyde; 2-Phospho-D-glycerate; 1,2-Diacyl-sn-glycerol; 1-Acyl-sn-glycerol 3-phosphate; 3-Hydroxypropanal; 1-Acylglycerol; Acyl phosphate; Propane-1,3-diol; 1,2-Diacyl-3-beta-D-galactosyl-sn-glycerol; 3-D-Glucosyl-1,2-diacylglycerol; 2-Acyl-3-O-(beta-D-galactosyl)-sn-glycerol; 1,2-Diacyl-3-[3-(alpha-D-N-acetylneuraminyl)-beta-D-galactosyl]-sn-glycerol; 3-beta-D-Galactosyl-sn-glycerol; Digalactosyl-diacylglycerol; Acyl1-monogalactosyl-diacylglycerol; Diglucosyldiacylglycerol; Glycerophosphoglycoglycerolipid; Lipoteichoic acid; 1,2-Diacyl-3-alpha-D-glucosyl-sn-glycerol; alpha-Kojibiosyldiacylglycerol; UDP-6-sulfoquinovose; Sulfoquinovosyldiacylglycerol; Glycerophosphoglycoglycerolipid; Lipoteichoic acid; 1,2-Diacyl-3-O-[beta-D-galactosyl-(1->6)-beta-D-galactosyl]-sn-glycerol

The pathway described above: Glycerolipid metabolism - Leucobacter insecticola
KEGG pathway lins00561
Class: Metabolism > Lipid metabolism

## Related pathways
  Glycolysis / Gluconeogenesis; Fatty acid degradation; Glycerophospholipid metabolism
